Protein homeostasis > ubiquitin-proteasome system > ubiquitin-fold protein deconjugation > ubiquitin deconjugation > UBP deubiquitinase activities > deubiquitinase (UBP12-13)
Chenopodium quinoa, MapMan bin assignment (MapMan store resource 546)

Identifier: 19.2.3.1.1.5
Parent bin: Protein homeostasis > ubiquitin-proteasome system > ubiquitin-fold protein deconjugation > ubiquitin deconjugation > UBP deubiquitinase activities

Genes assigned to this bin (4):
- aur62001586-ra
- aur62020196-ra
- aur62036297-ra
- aur62038409-ra
